# Lipid metabolism > glycerolipid biosynthesis > phosphatidate > diacylglycerol kinase

Organism: Oryza brachyantha
Source: MapMan bin assignment (PLAZA 5.0)

Genes assigned to this bin (8):
- LOC102717959 (diacylglycerol kinase 7-like)
- LOC102708292 (diacylglycerol kinase 2)
- LOC102701152 (diacylglycerol kinase 1)
- LOC102707511 (diacylglycerol kinase 5-like)
- LOC102720228 (diacylglycerol kinase 5-like)
- LOC102722344 (diacylglycerol kinase 5-like)
- OB08G17350
- LOC102705967 (diacylglycerol kinase 1-like)

Identifier: 5.2.1.4
Parent bin: Lipid metabolism > glycerolipid biosynthesis > phosphatidate
